Organism: Zea mays
Source: MapMan bin assignment (PLAZA 5.0)

Genes assigned to this bin (1):
- PCMP-E76_2

MapMan bin: RNA processing > organelle machinery > RNA modification > C-to-U RNA editing > PPR-type RNA editing factor activities > RNA editing factor (SLO2)
Identifier: 16.11.3.3.4.2
Parent bin: RNA processing > organelle machinery > RNA modification > C-to-U RNA editing > PPR-type RNA editing factor activities
